Alanine, aspartate and glutamate metabolism - Comamonas endophytica
KEGG pathway cenp00250
Organism: Comamonas endophytica (Prokaryotes > Bacteria > Betaproteobacteria > Comamonas)
Derived from the reference map by orthology, which does not show that the pathway is active here.
Class: Metabolism > Amino acid metabolism

[GABA (gamma-Aminobutyrate) shunt (module M00027, partly present)]
1. L-Glutamate => 4-Aminobutanoate. Reaction R00261. No gene is listed for this step.
2. 4-Aminobutanoate <=> Succinate semialdehyde. 4-Aminobutanoate + 2-Oxoglutarate <=> Succinate semialdehyde + L-Glutamate (R01648, EC 2.6.1.19). Catalysed by 4-aminobutyrate aminotransferase: gabT (M9799_01670), gabT (M9799_13420); 4-aminobutyrate aminotransferase / (S)-3-amino-2-methylpropionate transaminase / 5-aminovalerate transaminase: gabT (M9799_13445). Alternatively: 4-Aminobutanoate + Pyruvate <=> Succinate semialdehyde + L-Alanine (R10178, EC 2.6.1.96). Catalysed by 4-aminobutyrate---pyruvate transaminase: M9799_13400.
3. Succinate semialdehyde => Succinate. Succinate semialdehyde + NAD+ + H2O <=> Succinate + NADH + H+ (R00713, EC 1.2.1.16). Catalysed by succinate-semialdehyde dehydrogenase / glutarate-semialdehyde dehydrogenase: M9799_03240, M9799_13415. Alternatively: Succinate semialdehyde + NADP+ + H2O <=> Succinate + NADPH + H+ (R00714, EC 1.2.1.16, 1.2.1.79). Catalysed by succinate-semialdehyde dehydrogenase / glutarate-semialdehyde dehydrogenase: M9799_03240, M9799_13415.

[Further reactions]
  L-Glutamate <=> Ammonia + 2-Oxoglutarate. L-Glutamate + NAD+ + H2O <=> 2-Oxoglutarate + Ammonia + NADH + H+ (R00243, EC 1.4.1.3). Catalysed by glutamate dehydrogenase (NAD(P)+): M9799_07965.
  L-Glutamate <=> Ammonia + 2-Oxoglutarate. L-Glutamate + NADP+ + H2O <=> 2-Oxoglutarate + Ammonia + NADPH + H+ (R00248, EC 1.4.1.13, 1.4.1.3, 1.4.1.4). Catalysed by glutamate dehydrogenase (NAD(P)+): M9799_07965; glutamate dehydrogenase (NADP+): gdhA (M9799_03795); glutamate synthase (NADPH) large chain: M9799_05595; glutamate synthase (NADPH) small chain: M9799_05590.
  L-Glutamine + 2-Oxoglutarate => L-Glutamate. 2 L-Glutamate + NADP+ <=> L-Glutamine + 2-Oxoglutarate + NADPH + H+ (R00114, EC 1.4.1.13). Catalysed by glutamate synthase (NADPH) large chain: M9799_05595; glutamate synthase (NADPH) small chain: M9799_05590.
  L-Glutamate => L-Glutamine. ATP + L-Glutamate + Ammonia <=> ADP + Orthophosphate + L-Glutamine (R00253, EC 6.3.1.2). Catalysed by glutamine synthetase: glnA (M9799_03280), M9799_07585.
  L-Glutamine => Ammonia + L-Glutamate. L-Glutamine + H2O <=> L-Glutamate + Ammonia (R00256, EC 3.5.1.38, 6.3.5.5). Catalysed by carbamoyl-phosphate synthase large subunit: carB (M9799_02770); carbamoyl-phosphate synthase small subunit: carA (M9799_02775); glutamin-(asparagin-)ase: M9799_06875.
  L-Glutamine => Carbamoyl phosphate. 2 ATP + L-Glutamine + HCO3- + H2O <=> 2 ADP + Orthophosphate + L-Glutamate + Carbamoyl phosphate (R00575, EC 6.3.5.5). Catalysed by carbamoyl-phosphate synthase large subunit: carB; carbamoyl-phosphate synthase small subunit: carA.
  L-Glutamine => D-Glucosamine 6-phosphate. L-Glutamine + D-Fructose 6-phosphate <=> L-Glutamate + D-Glucosamine 6-phosphate (R00768, EC 2.6.1.16). Catalysed by glutamine---fructose-6-phosphate transaminase (isomerizing): glmS (M9799_06220).
  L-Glutamine => 5-Phosphoribosylamine. 5-Phosphoribosylamine + Diphosphate + L-Glutamate <=> L-Glutamine + 5-Phospho-alpha-D-ribose 1-diphosphate + H2O (R01072, EC 2.4.2.14). Catalysed by amidophosphoribosyltransferase: purF (M9799_14515).
  (S)-1-Pyrroline-5-carboxylate <=> L-Glutamate. (S)-1-Pyrroline-5-carboxylate + NAD+ + 2 H2O <=> L-Glutamate + NADH + H+ (R00707, EC 1.2.1.88). Catalysed by RHH-type transcriptional regulator, proline utilization regulon repressor / proline dehydrogenase / delta 1-pyrroline-5-carboxylate dehydrogenase: putA (M9799_15110), putA (M9799_15220).
  (S)-1-Pyrroline-5-carboxylate <=> L-Glutamate. (S)-1-Pyrroline-5-carboxylate + NADP+ + 2 H2O <=> L-Glutamate + NADPH + H+ (R00708, EC 1.2.1.88). Catalysed by RHH-type transcriptional regulator, proline utilization regulon repressor / proline dehydrogenase / delta 1-pyrroline-5-carboxylate dehydrogenase: putA.
  L-Alanine <=> Pyruvate. L-Alanine + 2-Oxoglutarate <=> Pyruvate + L-Glutamate (R00258, EC 2.6.1.2). Catalysed by alanine-synthesizing transaminase: M9799_04110.
  L-Asparagine => L-Aspartate. L-Asparagine + H2O <=> L-Aspartate + Ammonia (R00485, EC 3.5.1.1, 3.5.1.38). Catalysed by L-asparaginase: M9799_15765; glutamin-(asparagin-)ase: M9799_06875.
  L-Aspartate => N6-(1,2-Dicarboxyethyl)-AMP. GTP + IMP + L-Aspartate <=> GDP + Orthophosphate + N6-(1,2-Dicarboxyethyl)-AMP (R01135, EC 6.3.4.4). Catalysed by adenylosuccinate synthase: M9799_03315.
  N6-(1,2-Dicarboxyethyl)-AMP => Fumarate. N6-(1,2-Dicarboxyethyl)-AMP <=> Fumarate + AMP (R01083, EC 4.3.2.2). Catalysed by adenylosuccinate lyase: purB (M9799_08865).
  L-Aspartate => N-Carbamoyl-L-aspartate. Carbamoyl phosphate + L-Aspartate <=> Orthophosphate + N-Carbamoyl-L-aspartate (R01397, EC 2.1.3.2). Catalysed by aspartate carbamoyltransferase catalytic subunit: M9799_11260.
  L-Aspartate => N-(L-Arginino)succinate. ATP + L-Citrulline + L-Aspartate <=> AMP + Diphosphate + N-(L-Arginino)succinate (R01954, EC 6.3.4.5). Catalysed by argininosuccinate synthase: argG (M9799_14480).
  N-(L-Arginino)succinate => Fumarate. N-(L-Arginino)succinate <=> Fumarate + L-Arginine (R01086, EC 4.3.2.1). Catalysed by argininosuccinate lyase: argH (M9799_04485), M9799_08160, M9799_08165.
